Purine nucleoside salvage in Priestia megaterium QM B1551

Class: Purine metabolism. Proteins placed by automatic annotation (unreviewed entries).

Member: purine-nucleoside phosphorylase (EC 2.4.2.1). Genes: pupG (BMQ_4395, D5DRM6)
  a purine 2'-deoxy-D-ribonucleoside + phosphate = a purine nucleobase + 2-deoxy-alpha-D-ribose 1-phosphate [RHEA:36431]
